A KEGG organism pathway
Organism: Pandoraea sp. NE5 (Prokaryotes > Bacteria > Betaproteobacteria > Pandoraea)
Derived from the reference map by orthology, which does not show that the pathway is active here.

Reactions:
* 3-[(3aS,4S,5R,7aS)-5-Hydroxy-7a-methyl-1-oxooctahydro-1H-inden-4-yl]-3-oxopropanoyl-CoA => Acetyl-CoA + (3aS,4S,5R,7aS)-5-Hydroxy-7a-methyl-1-oxooctahydro-1H-indene-4-carboxyl-CoA. 3-[(3aS,4S,5R,7aS)-5-Hydroxy-7a-methyl-1-oxooctahydro-1H-inden-4-yl]-3-oxopropanoyl-CoA + CoA <=> (3aS,4S,5R,7aS)-5-Hydroxy-7a-methyl-1-oxooctahydro-1H-indene-4-carboxyl-CoA + Acetyl-CoA (R13479, EC 2.3.1.16). Catalysed by acetyl-CoA acyltransferase: PanNE5_05990.
* 9-Carboxy-6-methyl-3,7-dioxononanoyl-CoA => Acetyl-CoA + 7-Carboxy-4-methyl-5-oxoheptanoyl-CoA. 9-Carboxy-6-methyl-3,7-dioxononanoyl-CoA + CoA <=> 7-Carboxy-4-methyl-5-oxoheptanoyl-CoA + Acetyl-CoA (R13483, EC 2.3.1.16). Catalysed by acetyl-CoA acyltransferase: PanNE5_05990.
* (25R)-3-Oxocholest-4-en-26-oyl-CoA <=> (25S)-3-Oxocholest-4-en-26-oyl-CoA (R13462, EC 5.1.99.4). Catalysed by alpha-methylacyl-CoA racemase: PanNE5_43280.
* 3,24-Dioxocholest-4-en-26-oyl-CoA => Propanoyl-CoA + 3-Oxochol-4-en-24-oyl-CoA. 3,24-Dioxocholest-4-en-26-oyl-CoA + CoA <=> 3-Oxochol-4-en-24-oyl-CoA + Propanoyl-CoA (R13467, EC 2.3.1.16). Catalysed by acetyl-CoA acyltransferase: PanNE5_05990.
* 3,22-Dioxochol-4-en-24-oyl-CoA => Acetyl-CoA + 3-Oxopregnene-20-carboxyl-CoA. 3,22-Dioxochol-4-en-24-oyl-CoA + CoA <=> 3-Oxopregnene-20-carboxyl-CoA + Acetyl-CoA (R13471, EC 2.3.1.16). Catalysed by acetyl-CoA acyltransferase: PanNE5_05990.

Name of this pathway: Steroid degradation - Pandoraea sp. NE5
KEGG pathway pann00984
Class: Metabolism > Xenobiotics biodegradation and metabolism
